Organism: Pimelobacter simplex VKM Ac-2033D, genome GCF_000785495.1 (Actinomycetota); 1 of 1 orthologous groups of one pathway present.

- Eda, 2-keto-3-deoxy-6-phosphogluconate aldolase (COG0800; EC 4.1.2.14): KR76_RS25530 (WP_038682358.1, 212 aa)
  2-dehydro-3-deoxy-6-phospho-D-gluconate = D-glyceraldehyde 3-phosphate + pyruvate

Pathway or system: Entner-Doudoroff pathway.
